Pathway: One carbon pool by folate - Enterobacter intestinihominis
KEGG pathway eit00670
Organism: Enterobacter intestinihominis (Prokaryotes > Bacteria > Enterobacteria > Enterobacter)
Genes are placed on KEGG's reference pathway by orthology. The organism may not use every step.
Only part of this genome's gene assignments is listed here.
Class: Metabolism > Metabolism of cofactors and vitamins

Reactions:
* 5,10-Methylenetetrahydrofolate <=> 5,10-Methenyltetrahydrofolate. 5,10-Methylenetetrahydrofolate + NADP+ <=> 5,10-Methenyltetrahydrofolate + NADPH (R01220, EC 1.5.1.5). Catalysed by methylenetetrahydrofolate dehydrogenase (NADP+) / methenyltetrahydrofolate cyclohydrolase: folD (ACN6BD_05390).
* 5,10-Methenyltetrahydrofolate <=> 10-Formyltetrahydrofolate. 5,10-Methenyltetrahydrofolate + H2O <=> 10-Formyltetrahydrofolate + H+ (R01655, EC 3.5.4.9). Catalysed by methylenetetrahydrofolate dehydrogenase (NADP+) / methenyltetrahydrofolate cyclohydrolase: folD.
* Choline => Betaine aldehyde. Choline + Acceptor <=> Betaine aldehyde + Reduced acceptor (R01025, EC 1.1.99.1). Catalysed by choline dehydrogenase: betA (ACN6BD_05675).
* L-Methionine => S-Adenosyl-L-methionine. Orthophosphate + Diphosphate + S-Adenosyl-L-methionine <=> ATP + L-Methionine + H2O (R00177, EC 2.5.1.6). Catalysed by S-adenosylmethionine synthetase: metK (ACN6BD_18460).
* Tetrahydrofolate <=> 5,10-Methylenetetrahydrofolate. [Protein]-S8-aminomethyldihydrolipoyllysine + Tetrahydrofolate <=> Dihydrolipoylprotein + 5,10-Methylenetetrahydrofolate + Ammonia (R04125, EC 2.1.2.10). Catalysed by glycine cleavage system T protein (aminomethyltransferase): gcvT (ACN6BD_18235).
* Dihydrofolate <=> Tetrahydrofolate. Tetrahydrofolate + NAD+ <=> Dihydrofolate + NADH + H+ (R00936, EC 1.5.1.3). Catalysed by dihydrofolate reductase: folA (ACN6BD_03415); dihydromonapterin reductase / dihydrofolate reductase: folM (ACN6BD_09450).
* Dihydrofolate <=> Tetrahydrofolate. Tetrahydrofolate + NADP+ <=> Dihydrofolate + NADPH + H+ (R00939, EC 1.5.1.3). Catalysed by dihydrofolate reductase: folA; dihydromonapterin reductase / dihydrofolate reductase: folM.
* 5,10-Methenyltetrahydrofolate => Folinic acid. Folinic acid <=> 5,10-Methenyltetrahydrofolate + H2O (R02300, EC 2.1.2.10). Catalysed by glycine cleavage system T protein (aminomethyltransferase): gcvT.
* 10-Formyltetrahydrofolate => Tetrahydrofolate. 10-Formyltetrahydrofolate + H2O <=> Formate + Tetrahydrofolate (R00944, EC 3.5.1.10). Catalysed by formyltetrahydrofolate deformylase: purU (ACN6BD_12395).
* 10-Formyltetrahydrofolate <=> Tetrahydrofolate. 10-Formyltetrahydrofolate + 1-(5'-Phosphoribosyl)-5-amino-4-imidazolecarboxamide <=> Tetrahydrofolate + 1-(5'-Phosphoribosyl)-5-formamido-4-imidazolecarboxamide (R04560, EC 2.1.2.3). Catalysed by phosphoribosylaminoimidazolecarboxamide formyltransferase / IMP cyclohydrolase: purH (ACN6BD_01315).
* L-Homocysteine => L-Methionine. S-Methyl-L-methionine + L-Homocysteine <=> 2 L-Methionine (R11063, EC 2.1.1.10). Catalysed by homocysteine S-methyltransferase: mmuM (ACN6BD_04595).
* Folate => Tetrahydrofolate. Tetrahydrofolate + 2 NAD+ <=> Folate + 2 NADH + 2 H+ (R00937, EC 1.5.1.3). Catalysed by dihydrofolate reductase: folA.
* Folate => Tetrahydrofolate. Tetrahydrofolate + 2 NADP+ <=> Folate + 2 NADPH + 2 H+ (R00940, EC 1.5.1.3). Catalysed by dihydrofolate reductase: folA.
* Folate <=> Dihydrofolate. Dihydrofolate + NAD+ <=> Folate + NADH + H+ (R02235, EC 1.5.1.3). Catalysed by dihydrofolate reductase: folA.
* Folate <=> Dihydrofolate. Dihydrofolate + NADP+ <=> Folate + NADPH + H+ (R02236, EC 1.5.1.3). Catalysed by dihydrofolate reductase: folA.

Other genes on the map:
* lpdA (ACN6BD_03750): dihydrolipoyl dehydrogenase [K00382; EC 1.8.1.4]
